Protein biosynthesis > organelle machinery > mitochondrial ribosome > large ribosomal subunit proteome > component mtRPL6
Gossypium hirsutum, MapMan bin assignment (PLAZA 5.0)

Identifier: 17.7.1.1.7
Parent bin: Protein biosynthesis > organelle machinery > mitochondrial ribosome > large ribosomal subunit proteome

Genes assigned to this bin (2):
- Gohir.A09G206400
- Gohir.D09G200000
